# Valine, leucine and isoleucine biosynthesis - Olleya aquimaris
KEGG pathway oaq00290
Organism: Olleya aquimaris (Prokaryotes > Bacteria > Bacteroidota > Olleya)
The steps and any description are KEGG's general ones. This genome's genes are matched to them by orthology.
Class: Metabolism > Amino acid metabolism

[Valine/isoleucine biosynthesis, pyruvate => valine / 2-oxobutanoate => isoleucine (module M00019, complete in this genome)]
Step 1: Pyruvate => (S)-2-Acetolactate. (S)-2-Acetolactate + CO2 <=> 2 Pyruvate (R00226, EC 2.2.1.6). Catalysed by acetolactate synthase I/II/III large subunit: ilvB (DZC78_09905); acetolactate synthase I/III small subunit: ilvN (DZC78_09900).
Step 2: (S)-2-Acetolactate <=> 3-Hydroxy-3-methyl-2-oxobutanoic acid (R05071, EC 1.1.1.86). Catalysed by ketol-acid reductoisomerase: DZC78_09895.
Step 3: 3-Hydroxy-3-methyl-2-oxobutanoic acid <=> (R)-2,3-Dihydroxy-3-methylbutanoate. (R)-2,3-Dihydroxy-3-methylbutanoate + NADP+ <=> 3-Hydroxy-3-methyl-2-oxobutanoic acid + NADPH + H+ (R04440, EC 1.1.1.86). Catalysed by ketol-acid reductoisomerase: DZC78_09895.
* Alternative to steps 2-3: (S)-2-Acetolactate => (R)-2,3-Dihydroxy-3-methylbutanoate. (R)-2,3-Dihydroxy-3-methylbutanoate + NADP+ <=> (S)-2-Acetolactate + NADPH + H+ (R04439, EC 1.1.1.86). Catalysed by ketol-acid reductoisomerase: DZC78_09895.
Step 4: (R)-2,3-Dihydroxy-3-methylbutanoate => 3-Methyl-2-oxobutanoic acid. (R)-2,3-Dihydroxy-3-methylbutanoate <=> 3-Methyl-2-oxobutanoic acid + H2O (R04441, EC 4.2.1.9). Catalysed by dihydroxy-acid dehydratase: ilvD (DZC78_09910).
Step 5: 3-Methyl-2-oxobutanoic acid => L-Valine. L-Valine + 2-Oxoglutarate <=> 3-Methyl-2-oxobutanoic acid + L-Glutamate (R01214, EC 2.6.1.42). Catalysed by branched-chain amino acid aminotransferase: DZC78_06195, DZC78_15565.
Step 6: New starting compound: 2-Oxobutanoate => (S)-2-Aceto-2-hydroxybutanoate. Pyruvate + 2-Oxobutanoate <=> (S)-2-Aceto-2-hydroxybutanoate + CO2 (R08648, EC 2.2.1.6). Catalysed by acetolactate synthase I/II/III large subunit: ilvB; acetolactate synthase I/III small subunit: ilvN.
Step 7: (S)-2-Aceto-2-hydroxybutanoate <=> (R)-3-Hydroxy-3-methyl-2-oxopentanoate (R05069, EC 1.1.1.86). Catalysed by ketol-acid reductoisomerase: DZC78_09895.
Step 8: (R)-3-Hydroxy-3-methyl-2-oxopentanoate <=> (R)-2,3-Dihydroxy-3-methylpentanoate. (R)-2,3-Dihydroxy-3-methylpentanoate + NADP+ <=> (R)-3-Hydroxy-3-methyl-2-oxopentanoate + NADPH + H+ (R05068, EC 1.1.1.86). Catalysed by ketol-acid reductoisomerase: DZC78_09895.
Step 9: (R)-2,3-Dihydroxy-3-methylpentanoate => (S)-3-Methyl-2-oxopentanoic acid. (R)-2,3-Dihydroxy-3-methylpentanoate <=> (S)-3-Methyl-2-oxopentanoic acid + H2O (R05070, EC 4.2.1.9). Catalysed by dihydroxy-acid dehydratase: ilvD.
Step 10: (S)-3-Methyl-2-oxopentanoic acid => L-Isoleucine. L-Isoleucine + 2-Oxoglutarate <=> (S)-3-Methyl-2-oxopentanoic acid + L-Glutamate (R02199, EC 2.6.1.42). Catalysed by branched-chain amino acid aminotransferase: DZC78_06195, DZC78_15565.

[Leucine biosynthesis, 2-oxoisovalerate => 2-oxoisocaproate (module M00432, complete in this genome)]
Step 1: 3-Methyl-2-oxobutanoic acid + Acetyl-CoA => alpha-Isopropylmalate. alpha-Isopropylmalate + CoA <=> Acetyl-CoA + 3-Methyl-2-oxobutanoic acid + H2O (R01213, EC 2.3.3.13). Catalysed by 2-isopropylmalate synthase: DZC78_09800.
Step 2: alpha-Isopropylmalate <=> (2R,3S)-3-Isopropylmalate. alpha-Isopropylmalate <=> 2-Isopropylmaleate + H2O (R03968, EC 4.2.1.33). Catalysed by 3-isopropylmalate/(R)-2-methylmalate dehydratase large subunit: leuC (DZC78_09805); 3-isopropylmalate/(R)-2-methylmalate dehydratase small subunit: leuD (DZC78_09810). Then: (2R,3S)-3-Isopropylmalate <=> 2-Isopropylmaleate + H2O (R04001, EC 4.2.1.33). Catalysed by 3-isopropylmalate/(R)-2-methylmalate dehydratase large subunit: leuC; 3-isopropylmalate/(R)-2-methylmalate dehydratase small subunit: leuD.
Step 3: (2R,3S)-3-Isopropylmalate => 4-Methyl-2-oxopentanoate. (2R,3S)-3-Isopropylmalate + NAD+ <=> (2S)-2-Isopropyl-3-oxosuccinate + NADH + H+ (R04426, EC 1.1.1.85). Catalysed by 3-isopropylmalate dehydrogenase: leuB (DZC78_09815). Then: 4-Methyl-2-oxopentanoate + CO2 <=> (2S)-2-Isopropyl-3-oxosuccinate (R01652). Non-enzymatic.

[Isoleucine biosynthesis, pyruvate => 2-oxobutanoate (module M00535, partly present)]
Step 1: Pyruvate => (R)-2-Methylmalate. Reaction R07399. No gene is listed for this step.
Step 2: (R)-2-Methylmalate => 2-Methylmaleate. (R)-2-Methylmalate <=> 2-Methylmaleate + H2O (R03896, EC 4.2.1.35). Catalysed by 3-isopropylmalate/(R)-2-methylmalate dehydratase large subunit: leuC; 3-isopropylmalate/(R)-2-methylmalate dehydratase small subunit: leuD.
Step 3: 2-Methylmaleate => D-erythro-3-Methylmalate. 2-Methylmaleate + H2O <=> D-erythro-3-Methylmalate (R03898, EC 4.2.1.35). Catalysed by 3-isopropylmalate/(R)-2-methylmalate dehydratase large subunit: leuC; 3-isopropylmalate/(R)-2-methylmalate dehydratase small subunit: leuD.
Step 4: D-erythro-3-Methylmalate => 2-Oxobutanoate. 2-Oxobutanoate + CO2 + NADH + H+ <=> D-erythro-3-Methylmalate + NAD+ (R00994, EC 1.1.1.85). Catalysed by 3-isopropylmalate dehydrogenase: leuB.

[Further reactions]
* L-Threonine => 2-Oxobutanoate. L-Threonine <=> 2-Oxobutanoate + Ammonia (R00996, EC 4.3.1.19). Catalysed by threonine dehydratase: DZC78_09890.
* 3-Methyl-2-oxobutanoic acid => L-Valine. L-Valine + H2O + NAD+ <=> 3-Methyl-2-oxobutanoic acid + Ammonia + NADH + H+ (R01434, EC 1.4.1.9). Catalysed by leucine dehydrogenase: DZC78_14965.
* (S)-3-Methyl-2-oxopentanoic acid => L-Isoleucine. L-Isoleucine + NAD+ + H2O <=> (S)-3-Methyl-2-oxopentanoic acid + Ammonia + NADH + H+ (R02196, EC 1.4.1.9). Catalysed by leucine dehydrogenase: DZC78_14965.
* L-Leucine <=> 4-Methyl-2-oxopentanoate. L-Leucine + H2O + NAD+ <=> 4-Methyl-2-oxopentanoate + Ammonia + NADH + H+ (R01088, EC 1.4.1.9). Catalysed by leucine dehydrogenase: DZC78_14965.
* L-Leucine <=> 4-Methyl-2-oxopentanoate. L-Leucine + 2-Oxoglutarate <=> 4-Methyl-2-oxopentanoate + L-Glutamate (R01090, EC 2.6.1.42). Catalysed by branched-chain amino acid aminotransferase: DZC78_06195, DZC78_15565.

[Modules complete in this genome]
* Valine/isoleucine biosynthesis, pyruvate => valine / 2-oxobutanoate => isoleucine (M00019)
* Isoleucine biosynthesis, threonine => 2-oxobutanoate => isoleucine (M00570)
* Leucine biosynthesis, 2-oxoisovalerate => 2-oxoisocaproate (M00432)
